Pyrimidine degradation in Caproiciproducens NJN-50

Genome GCF_004103755.1 (Clostridia); 4 of 7 orthologous groups present.

- RidA, Enamine deaminase RidA (COG0251; EC 3.5.99.10): EQM14_RS02260 (WP_128741422.1, 126 aa), EQM14_RS06510 (WP_164919124.1, 124 aa), EQM14_RS11240 (WP_128743125.1, 125 aa), EQM14_RS16540 (WP_205703174.1, 124 aa)
  (1) 2-iminobutanoate + H2O = 2-oxobutanoate + NH4(+). (2) 2-iminopropanoate + H2O = pyruvate + NH4(+)
- NfnB, Malonic semialdehyde reductase (COG0778; EC 1.1.1.298): EQM14_RS03050 (WP_128741562.1, 178 aa), EQM14_RS03635 (WP_128741675.1, 194 aa), EQM14_RS11205 (WP_164919052.1, 194 aa), EQM14_RS13750 (WP_128743751.1, 175 aa)
  3-hydroxypropanoate + NADP(+) = 3-oxopropanoate + NADPH + H(+)
- RutF, NADH-flavin reductase (COG1853; EC 1.5.1.42): EQM14_RS00405 (WP_128741100.1, 192 aa), EQM14_RS01185 (WP_128741236.1, 169 aa), EQM14_RS05860 (WP_128742077.1, 182 aa), EQM14_RS06160 (WP_205703209.1, 217 aa)
  FMNH2 + NAD(+) = FMN + NADH + 2 H(+)
- UraA, Xanthine/uracil permease (COG2233): EQM14_RS06165 (WP_128742130.1, 429 aa)
Not found in this genome: SsuD (COG2141), PncA (COG1335), YdfG (COG4221)
